5-methoxycarbonylmethyl-2-thiouridine-tRNA biosynthesis in Brachionus plicatilis

Class: tRNA modification. Proteins placed by automatic annotation (unreviewed entries).

Member: tRNA carboxymethyluridine synthase (EC 2.3.1.311). Genes: BpHYR1_019242 (A0A3M7PF87)
  uridine(34) in tRNA + acetyl-CoA + S-adenosyl-L-methionine + H2O = 5-(carboxymethyl)uridine(34) in tRNA + 5'-deoxyadenosine + L-methionine + CoA + 2 H(+) [RHEA:61020]
Other members. Genes: BpHYR1_021067 (A0A3M7PEC6), BpHYR1_014543 (A0A3M7PTU3), BpHYR1_053425 (A0A3M7QHY5), BpHYR1_042729 (A0A3M7QX97), BpHYR1_041339 (A0A3M7QY99), BpHYR1_043208 (A0A3M7RS33), BpHYR1_026072 (A0A3M7S638), BpHYR1_023137 (A0A3M7S8Y3), BpHYR1_028860 (A0A3M7T6U0)
